Phospholipid biosynthesis in Thiopseudomonas alkaliphila B4199

Genome GCF_001267175.1 (Gammaproteobacteria); 8 of 8 orthologous groups present.

- PlsB, Glycerol-3-phosphate O-acyltransferase (COG2937; EC 2.3.1.15): AKN87_RS00495 (WP_080995458.1, 406 aa)
  sn-glycerol 3-phosphate + an acyl-CoA = a 1-acyl-sn-glycero-3-phosphate + CoA
- PlsC, 1-acyl-sn-glycerol-3-phosphate acyltransferase (COG0204; EC 2.3.1.51): AKN87_RS06825 (WP_053102903.1, 304 aa), AKN87_RS09520 (WP_053103284.1, 640 aa), AKN87_RS09580 (WP_053103290.1, 271 aa)
  a 1-acyl-sn-glycero-3-phosphate + an acyl-CoA = a 1,2-diacyl-sn-glycero-3-phosphate + CoA
- CdsA, CDP-diglyceride synthetase (COG0575; EC 2.7.7.41): AKN87_RS04030 (WP_053102558.1, 271 aa)
  a 1,2-diacyl-sn-glycero-3-phosphate + CTP + H(+) = a CDP-1,2-diacyl-sn-glycerol + diphosphate
- Cls, Phosphatidylserine/phosphatidylglycerophosphate/cardiolipin synthase (COG1502; EC 2.7.8.8): AKN87_RS00040 (WP_053103583.1, 526 aa), AKN87_RS04500 (WP_053102614.1, 476 aa)
  a CDP-1,2-diacyl-sn-glycerol + L-serine = a 1,2-diacyl-sn-glycero-3-phospho-L-serine + CMP + H(+)
- Psd, Phosphatidylserine decarboxylase (COG0688; EC 4.1.1.65): AKN87_RS05970 (WP_053101897.1, 288 aa)
  a 1,2-diacyl-sn-glycero-3-phospho-L-serine + H(+) = a 1,2-diacyl-sn-glycero-3-phosphoethanolamine + CO2
- PgsA, Phosphatidylglycerophosphate synthase (COG0558; EC 2.7.8.5): AKN87_RS03680 (WP_053102504.1, 184 aa), AKN87_RS10895 (WP_053101167.1, 187 aa)
  a CDP-1,2-diacyl-sn-glycerol + sn-glycerol 3-phosphate = a 1,2-diacyl-sn-glycero-3-phospho-(1'-sn-glycero-3'-phosphate) + CMP + H(+)
- PgpA, Phosphatidylglycerophosphatase A (COG1267; EC 3.1.3.27): AKN87_RS10470 (WP_053103378.1, 159 aa)
  a 1,2-diacyl-sn-glycero-3-phospho-(1'-sn-glycero-3'-phosphate) + H2O = a 1,2-diacyl-sn-glycero-3-phospho-(1'-sn-glycerol) + phosphate
- PgpB, Membrane-associated phospholipid phosphatase (COG0671; EC 3.1.3.27): AKN87_RS01000 (WP_053102207.1, 437 aa)
  a 1,2-diacyl-sn-glycero-3-phospho-(1'-sn-glycero-3'-phosphate) + H2O = a 1,2-diacyl-sn-glycero-3-phospho-(1'-sn-glycerol) + phosphate
